Thiamine diphosphate biosynthesis in Trema orientale

Class: Cofactor biosynthesis. Proteins placed by automatic annotation (unreviewed entries).

Sub-pathway: 4-methyl-5-(2-phosphoethyl)-thiazole from 5-(2-hydroxyethyl)-4-methylthiazole
Step 1 of 1: hydroxyethylthiazole kinase (EC 2.7.1.50). Genes: TorRG33x02_191210 (A0A2P5EHK1)
  5-(2-hydroxyethyl)-4-methylthiazole + ATP = 4-methyl-5-(2-phosphooxyethyl)-thiazole + ADP + H(+) [RHEA:24212]

Sub-pathway: thiamine phosphate from 4-amino-2-methyl-5-diphosphomethylpyrimidine and 4-methyl-5-(2-phosphoethyl)-thiazole
Step 1 of 1: thiamine phosphate synthase (EC 2.5.1.3); hydroxymethylpyrimidine kinase (EC 2.7.1.49). Genes: TorRG33x02_329480 (A0A2P5B8J3)
  2-(2-carboxy-4-methylthiazol-5-yl)ethyl phosphate + 4-amino-2-methyl-5-(diphosphooxymethyl)pyrimidine + 2 H(+) = thiamine phosphate + CO2 + diphosphate [RHEA:47848]
  2-[(2R,5Z)-2-carboxy-4-methylthiazol-5(2H)-ylidene]ethyl phosphate + 4-amino-2-methyl-5-(diphosphooxymethyl)pyrimidine + 2 H(+) = thiamine phosphate + CO2 + diphosphate [RHEA:47844]
  4-methyl-5-(2-phosphooxyethyl)-thiazole + 4-amino-2-methyl-5-(diphosphooxymethyl)pyrimidine + H(+) = thiamine phosphate + diphosphate [RHEA:22328]
  4-amino-5-hydroxymethyl-2-methylpyrimidine + ATP = 4-amino-2-methyl-5-(phosphooxymethyl)pyrimidine + ADP + H(+) [RHEA:23096]
